Organism: Staphylococcus simiae CCM 7213 = CCUG 51256. Proteins placed by automatic annotation (unreviewed entries).

Sub-pathway: L-valine from pyruvate
Step 1 of 4: acetolactate synthase (EC 2.2.1.6). Genes: SS7213T_10409 (G5JKS0)
  2 pyruvate + H(+) = (2S)-2-acetolactate + CO2 [RHEA:25249]
Step 2 of 4: ketol-acid reductoisomerase (NADP(+)) (EC 1.1.1.86); ketol-acid reductoisomerase [NAD(P)(+)] (EC 1.1.1.383). Genes: ilvC (SS7213T_10394, G5JKR7)
  (2R)-2,3-dihydroxy-3-methylbutanoate + NADP(+) = (2S)-2-acetolactate + NADPH + H(+) [RHEA:22068]
  (2R,3R)-2,3-dihydroxy-3-methylpentanoate + NADP(+) = (S)-2-ethyl-2-hydroxy-3-oxobutanoate + NADPH + H(+) [RHEA:13493]
Step 3 of 4: dihydroxy-acid dehydratase (EC 4.2.1.9). Genes: ilvD (SS7213T_10414, G5JKS1)
  (2R)-2,3-dihydroxy-3-methylbutanoate = 3-methyl-2-oxobutanoate + H2O [RHEA:24809]
  (2R,3R)-2,3-dihydroxy-3-methylpentanoate = (S)-3-methyl-2-oxopentanoate + H2O [RHEA:27694]
Step 4 of 4: branched-chain-amino-acid transaminase (EC 2.6.1.42). Genes: SS7213T_07298 (G5JJ11)
  L-valine + 2-oxoglutarate = 3-methyl-2-oxobutanoate + L-glutamate [RHEA:24813]
  L-isoleucine + 2-oxoglutarate = (S)-3-methyl-2-oxopentanoate + L-glutamate [RHEA:24801]
  L-leucine + 2-oxoglutarate = 4-methyl-2-oxopentanoate + L-glutamate [RHEA:18321]

Pathway: L-valine biosynthesis (amino-acid biosynthesis) in Staphylococcus simiae CCM 7213 = CCUG 51256.
